AGORA2 Proteus vulgaris ATCC 49132: Propanoate metabolism
Organism: Proteus vulgaris ATCC 49132
5 reactions and 9 genes.
Reactions are grouped by the subsystem they have in other AGORA2 strains.

1. Acetoacetyl Coenzyme A:Acetate Coa-Transferase, EC 6.2.1.16
   Acetoacetate + ATP + CoA => Acetoacetyl-CoA + AMP + Diphosphate  (cytoplasm)
   Genes: unknown gene and (Proteus_vulgaris_ATCC_49132__.RAST.CDS.1667 or Proteus_vulgaris_ATCC_49132__.RAST.CDS.1274 or Proteus_vulgaris_ATCC_49132__.RAST.CDS.2515)

2. 2-Oxobutanoate formate lyase, EC 2.3.1.54
   2-Oxobutanoate + CoA => Formate + Propanoyl-CoA  (cytoplasm)
   Genes: Proteus_vulgaris_ATCC_49132__.RAST.CDS.3186 or Proteus_vulgaris_ATCC_49132__.RAST.CDS.1351 or Proteus_vulgaris_ATCC_49132__.RAST.CDS.1826

3. Phosphate acetyltransferase, EC 2.3.1.8
   phosphate + Propanoyl-CoA => CoA + Propanoyl phosphate  (cytoplasm)
   Genes: Proteus_vulgaris_ATCC_49132__.RAST.CDS.1952

4. Propionate kinase, EC 2.7.2.1
   ADP + Propanoyl phosphate <=> ATP + Propionate  (cytoplasm)
   Genes: Proteus_vulgaris_ATCC_49132__.RAST.CDS.1953

5. Acetate Coenzyme A Ligase (ADP-Forming), EC 6.2.1.13
   ATP + CoA + Propionate => ADP + phosphate + Propanoyl-CoA  (cytoplasm)
   Genes: Proteus_vulgaris_ATCC_49132__.RAST.CDS.778 and unknown gene

Genes: Proteus_vulgaris_ATCC_49132__.RAST.CDS.1667, Proteus_vulgaris_ATCC_49132__.RAST.CDS.1274, Proteus_vulgaris_ATCC_49132__.RAST.CDS.2515, Proteus_vulgaris_ATCC_49132__.RAST.CDS.778, Proteus_vulgaris_ATCC_49132__.RAST.CDS.3186, Proteus_vulgaris_ATCC_49132__.RAST.CDS.1351, Proteus_vulgaris_ATCC_49132__.RAST.CDS.1826, Proteus_vulgaris_ATCC_49132__.RAST.CDS.1953, Proteus_vulgaris_ATCC_49132__.RAST.CDS.1952